Malonyl-CoA biosynthesis in Shewanella canadensis

Class: Lipid metabolism. Proteins placed by automatic annotation (unreviewed entries).

Sub-pathway: malonyl-CoA from acetyl-CoA
Step 1 of 1: biotin carboxylase (EC 6.3.4.14). Genes: accC (EKG38_17315, A0A3S0IL93)
  N(6)-biotinyl-L-lysyl-[protein] + hydrogencarbonate + ATP = N(6)-carboxybiotinyl-L-lysyl-[protein] + ADP + phosphate + H(+) [RHEA:13501]
